MapMan bin: Carbohydrate metabolism > sorbitol metabolism > sorbitol dehydrogenase
Species: Chara braunii
Database: MapMan bin assignment (PLAZA 5.0)
Identifier: 3.5.2
Parent bin: Carbohydrate metabolism > sorbitol metabolism

Genes assigned to this bin (1):
- CBR_g29945
